EMBL GEMs Streptomyces ghanaensis ATCC 14672: Transport
Organism: Streptomyces ghanaensis ATCC 14672
95 reactions and 98 genes.
The model file names no subsystems; reactions are grouped by the subsystem or pathway that their identifiers have in BiGG, VMH, KEGG or MetaCyc, so a group may be only a fragment of its pathway.

- H+ [extracellular space] + 2 Hydroxymethyl phenol [extracellular space] ⇌ H+ [cytosol] + 2 Hydroxymethyl phenol [cytosol]. 2  hydroxymethyl phenol transport inout via proton symport, no gene assigned.
- H+ [extracellular space] + 2-Phosphoglycolate [extracellular space] ⇌ 2-Phosphoglycolate [cytosol] + H+ [cytosol]. 2 Phosphoglycolate transport inout via proton symport, no gene assigned.
- 4-Hydroxy-L-threonine [extracellular space] ⇌ 4-Hydroxy-L-threonine [periplasm]. 4-hydroxy-L-threonine transport, encoded by WP_004988019.1.
- L Arabinitol [extracellular space] ⇌ L Arabinitol [cytosol]. L arabinitol transport via passive diffusion, no gene assigned.
- ATP [cytosol] + H2O [cytosol] + R Acetoin [extracellular space] → ADP [cytosol] + H+ [cytosol] + Phosphate [cytosol] + R Acetoin [cytosol]. Acetoin transport via ABC system, no gene assigned.
- Acetyl-cystine-bimane [cytosol] ⇌ Acetyl-cystine-bimane [extracellular space]. ACYSBMNt, no gene assigned.
- Adenosine [extracellular space] + H+ [extracellular space] → Adenosine [cytosol] + H+ [cytosol]. Adenosine transport in via proton symport, encoded by WP_004981157.1.
- Putrescine [cytosol] + Agmatine [periplasm] ⇌ Agmatine [cytosol] + Putrescine [periplasm]. Agmatine/putrescine antiporter (periplasm), no gene assigned.
- ATP [cytosol] + H2O [cytosol] + L-Arabinose [extracellular space] → ADP [cytosol] + L-Arabinose [cytosol] + H+ [cytosol] + Phosphate [cytosol]. L-arabinose transport via ABC system (EC 3.6.3.17), encoded by WP_004987712.1 or (WP_004987711.1 and WP_004988557.1 and WP_004991654.1).
- L-Arabinose [extracellular space] + H+ [extracellular space] ⇌ L-Arabinose [cytosol] + H+ [cytosol]. L-arabinose transport via proton symport, encoded by WP_043496979.1.
- Phosphoenolpyruvate [cytosol] + Arbutin [extracellular space] → Arbutin 6-phosphate [cytosol] + Pyruvate [cytosol]. Arbutin transport via PEPPyr PTS, no gene assigned.
- Beta-Alanine [extracellular space] + H+ [extracellular space] → Beta-Alanine [cytosol] + H+ [cytosol]. Beta Alanine transport in via proton symport, encoded by WP_004988096.1.
- Bimane [cytosol] ⇌ Bimane [extracellular space]. BMNt, no gene assigned.
- ATP [cytosol] + H2O [cytosol] + Butanesulfonate [extracellular space] → ADP [cytosol] + H+ [cytosol] + Phosphate [cytosol] + Butanesulfonate [cytosol]. Butanesulfonate transport via ABC system, encoded by WP_004982374.1 and WP_004991741.1 and WP_043495835.1.
- ATP [cytosol] + H2O [cytosol] + Choline [extracellular space] → ADP [cytosol] + Choline [cytosol] + H+ [cytosol] + Phosphate [cytosol]. Choline transport via ABC system, encoded by WP_004981904.1 and WP_004981907.1 and WP_004981910.1 and WP_086015586.1.
- Co2+ [cytosol] ⇌ Co2+ [extracellular space]. Cobalt (Co+2) transport via diffusion (extracellular to cytoplasm), encoded by WP_016824727.1.
- ATP [cytosol] + H2O [cytosol] + L-Carnitine [extracellular space] → ADP [cytosol] + L-Carnitine [cytosol] + H+ [cytosol] + Phosphate [cytosol]. L-carnitine transport via ABC system, encoded by WP_004981904.1 and WP_004981907.1 and WP_004981910.1 and WP_086015586.1.
- Cytosine [extracellular space] + H+ [extracellular space] → Cytosine [cytosol] + H+ [cytosol]. Cytosine transport in via proton symport, encoded by WP_004981157.1.
- H+ [extracellular space] + Diacetyl [cytosol] → H+ [cytosol] + Diacetyl [extracellular space]. Diacetyl transport out via proton antiport, no gene assigned.
- ATP [cytosol] + H2O [cytosol] + Ethanesulfonate [extracellular space] → ADP [cytosol] + H+ [cytosol] + Phosphate [cytosol] + Ethanesulfonate [cytosol]. Ethanesulfonate transport via ABC system, encoded by WP_004982374.1 and WP_004991741.1 and WP_043495835.1.
- ATP [cytosol] + H2O [cytosol] + Fe2+ [extracellular space] → ADP [cytosol] + Fe2+ [cytosol] + H+ [cytosol] + Phosphate [cytosol]. Iron (II) transport via ABC system, encoded by WP_004988188.1 or (WP_004979440.1 and WP_050793913.1).
- ATP [cytosol] + H2O [cytosol] + Fe3+ [extracellular space] → ADP [cytosol] + Fe3+ [cytosol] + H+ [cytosol] + Phosphate [cytosol]. Iron (III) transport via ABC system (EC 3.6.3.30), encoded by WP_004979440.1 and WP_050793913.1.
- Phosphoenolpyruvate [cytosol] + D-Fructose [extracellular space] → D-Fructose 1-phosphate [cytosol] + Pyruvate [cytosol]. D-fructose transport via PEP:Pyr PTS, encoded by WP_004986851.1 or (WP_004986851.1 and WP_004990856.1).
- D-Fructose [periplasm] + H+ [periplasm] → D-Fructose [cytosol] + H+ [cytosol]. D-fructose transport in via proton symport (periplasm), encoded by WP_004978962.1.
- Fumarate [extracellular space] + H+ [extracellular space] ⇌ Fumarate [cytosol] + H+ [cytosol]. Fumarate reversible transport via symport, encoded by WP_004983257.1.
- D-Galactose [extracellular space] + H+ [extracellular space] → D-Galactose [cytosol] + H+ [cytosol]. D galactose transport in via proton symport, encoded by WP_004992851.1 or WP_043496979.1.
- Phosphoenolpyruvate [cytosol] + Galactitol [extracellular space] → Galactitol 1-phosphate [cytosol] + Pyruvate [cytosol]. Galactitol transport via PEP:Pyr PTS, no gene assigned.
- ATP [cytosol] + H2O [cytosol] + D-Glucose [extracellular space] → ADP [cytosol] + D-Glucose [cytosol] + H+ [cytosol] + Phosphate [cytosol]. D-glucose transport via ABC system (EC 3.6.3.17), encoded by WP_004980192.1 and WP_004980195.1 and WP_004980197.1.
- H+ [extracellular space] + D Gluconate [extracellular space] → H+ [cytosol] + D Gluconate [cytosol]. D gluconate transport via proton symport, encoded by WP_004983960.1.
- D-Gluconate [extracellular space] + H+ [extracellular space] ⇌ D-Gluconate [cytosol] + H+ [cytosol]. D-gluconate transport via proton symport, reversible, encoded by WP_004983960.1.
- Phosphoenolpyruvate [cytosol] + D-Glucose [extracellular space] → D-Glucose 6-phosphate [cytosol] + Pyruvate [cytosol]. D-glucose transport via PEP:Pyr PTS, encoded by (WP_004987531.1 and WP_004990858.1) or (WP_004987531.1 and WP_004987532.1 and WP_004990858.1).
- ATP [cytosol] + H2O [cytosol] + L-Glutamine [extracellular space] → ADP [cytosol] + L-Glutamine [cytosol] + H+ [cytosol] + Phosphate [cytosol]. L-glutamine transport via ABC system (EC 3.6.3.21), encoded by (WP_004987650.1 and WP_026084876.1 and WP_050793760.1) or (WP_004982621.1 and WP_004982624.1 and WP_004982626.1 and WP_004987646.1).
- ATP [cytosol] + H2O [cytosol] + L-Glutamate [extracellular space] → ADP [cytosol] + L-Glutamate [cytosol] + H+ [cytosol] + Phosphate [cytosol]. L-glutamate transport via ABC system (EC 3.6.3.21), encoded by WP_004987646.1 and WP_050793760.1.
- L-Glutamate [extracellular space] + H+ [extracellular space] ⇌ L-Glutamate [cytosol] + H+ [cytosol]. L glutamate transport via proton symport  reversible, encoded by WP_016825088.1.
- ATP [cytosol] + H2O [cytosol] + Beta-1,3/1,4-glucan (Barley, n=6, Glc beta1->3,4 Glc) [extracellular space] → ADP [cytosol] + H+ [cytosol] + Phosphate [cytosol] + Beta-1,3/1,4-glucan (Barley, n=6, Glc beta1->3,4 Glc) [cytosol]. Glucan transport via ATP transporter, no gene assigned.
- ATP [cytosol] + H2O [cytosol] + Beta-1,3/1,4-glucan (Barley, n=4, Glc beta1->3,4 Glc) [extracellular space] → ADP [cytosol] + H+ [cytosol] + Phosphate [cytosol] + Beta-1,3/1,4-glucan (Barley, n=4, Glc beta1->3,4 Glc) [cytosol]. Glucan transport via ATP transporter, no gene assigned.
- L-Glutamate [extracellular space] + Sodium [extracellular space] → L-Glutamate [cytosol] + Sodium [cytosol]. Na+/glutamate symport, encoded by WP_016825088.1.
- ATP [cytosol] + H2O [cytosol] + Glycine betaine [extracellular space] → ADP [cytosol] + Glycine betaine [cytosol] + H+ [cytosol] + Phosphate [cytosol]. Glycine betaine transport via ABC system, encoded by (WP_004984229.1 and WP_004990348.1 and WP_004990350.1) or (WP_004981904.1 and WP_004981907.1 and WP_004981910.1 and WP_086015586.1).
- Glycine betaine [extracellular space] + H+ [extracellular space] ⇌ Glycine betaine [cytosol] + H+ [cytosol]. Glycine betaine transport via proton symport, reversible, encoded by WP_043493579.1 or WP_099156255.1.
- ATP [cytosol] + H2O [cytosol] + Glycerol 3-phosphate [extracellular space] → ADP [cytosol] + Glycerol 3-phosphate [cytosol] + H+ [cytosol] + Phosphate [cytosol]. Sn-Glycerol 3-phosphate transport via ABC system (EC 3.6.3.20), encoded by (WP_004979260.1 and WP_004988556.1 and WP_004994092.1) or (WP_004982002.1 and WP_004982248.1 and WP_004986521.1 and WP_004988557.1).
- Glycerol [extracellular space] → Glycerol [cytosol]. Glycerol transport via uniport (facilitated diffusion), encoded by WP_004990244.1.
- H+ [periplasm] + Hexadecanoate (n-C16:0) [periplasm] → H+ [cytosol] + Hexadecanoate (n-C16:0) [cytosol]. Hexadecanoate transport via proton symport, encoded by WP_026084868.1.
- ATP [cytosol] + H2O [cytosol] + Hexanesulfonate [extracellular space] → ADP [cytosol] + H+ [cytosol] + Phosphate [cytosol] + Hexanesulfonate [cytosol]. Hexanesulfonate transport via ABC system, encoded by WP_004982374.1 and WP_004991741.1 and WP_043495835.1.
- H+ [extracellular space] + L-Histidine [extracellular space] ⇌ H+ [cytosol] + L-Histidine [cytosol]. L histidine reversible transport via proton symport, encoded by WP_004979687.1.
- H+ [extracellular space] + Hydroquinone [extracellular space] ⇌ H+ [cytosol] + Hydroquinone [cytosol]. Hydroquinone transport inout via proton symport, no gene assigned.
- H+ [extracellular space] + Inosine [extracellular space] → H+ [cytosol] + Inosine [cytosol]. Inosine transport in via proton symport, encoded by WP_004981157.1.
- H+ [extracellular space] + Myo-Inositol [extracellular space] ⇌ H+ [cytosol] + Myo-Inositol [cytosol]. Inositol transport in via proton symport, encoded by WP_004987554.1.
- ATP [cytosol] + H2O [cytosol] + Isethionate [extracellular space] → ADP [cytosol] + H+ [cytosol] + Phosphate [cytosol] + Isethionate [cytosol]. Isethionate transport via ABC system, encoded by WP_004982374.1 and WP_004991741.1 and WP_043495835.1.
- ATP [cytosol] + H2O [cytosol] + Lactose [extracellular space] → ADP [cytosol] + H+ [cytosol] + Lactose [cytosol] + Phosphate [cytosol]. Lactose transport via ABC system (import), encoded by WP_004990541.1 and WP_004990543.1 and WP_004990544.1.
- ATP [cytosol] + H2O [cytosol] + L-Cysteate [extracellular space] → ADP [cytosol] + H+ [cytosol] + Phosphate [cytosol] + L-Cysteate [cytosol]. Cysteate transport via ABC system, encoded by WP_004982374.1 and WP_004991741.1 and WP_043495835.1.
- ATP [cytosol] + H2O [cytosol] + Laminaribiose [extracellular space] → ADP [cytosol] + H+ [cytosol] + Phosphate [cytosol] + Laminaribiose [cytosol]. Laminoribiose transport via ABC-transporter, no gene assigned.
- L-Lysine [cytosol] + H+ [extracellular space] → H+ [cytosol] + L-Lysine [extracellular space]. L lysine transport out via proton antiport reversible, encoded by WP_004984145.1.
- H+ [extracellular space] + L-Malate [extracellular space] ⇌ H+ [cytosol] + L-Malate [cytosol]. L malate reversible transport via proton symport, encoded by WP_004983257.1.
- ATP [cytosol] + H2O [cytosol] + Maltose [extracellular space] → ADP [cytosol] + H+ [cytosol] + Maltose [cytosol] + Phosphate [cytosol]. Maltose transport via ABC system (EC 3.6.3.19), encoded by (WP_004980192.1 and WP_004980195.1 and WP_004980197.1) or (WP_004993032.1 and WP_004993034.1 and WP_016826816.1).
- ATP [cytosol] + H2O [cytosol] + Maltoheptaose [extracellular space] → ADP [cytosol] + H+ [cytosol] + Maltoheptaose [cytosol] + Phosphate [cytosol]. MALTHPabc, encoded by WP_004980192.1 and WP_004980195.1 and WP_004980197.1.
- Phosphoenolpyruvate [cytosol] + Maltose [extracellular space] → Maltose 6'-phosphate [cytosol] + Pyruvate [cytosol]. Maltose transport via PEP:Pyr PTS, no gene assigned.
- ATP [cytosol] + H2O [cytosol] + Mannotetraose [extracellular space] → ADP [cytosol] + H+ [cytosol] + Phosphate [cytosol] + Mannotetraose [cytosol]. Mannotetraose transport via ABC transporter, no gene assigned.
- ATP [cytosol] + H2O [cytosol] + L-Methionine [extracellular space] → ADP [cytosol] + H+ [cytosol] + L-Methionine [cytosol] + Phosphate [cytosol]. L-methionine transport via ABC system, encoded by WP_004990492.1 and WP_004990495.1 and WP_086015645.1.
- Magnesium [extracellular space] → Magnesium [cytosol]. Magnesium transport in/out via permease (no H+), encoded by WP_004983721.1 or WP_016824727.1.
- ATP [cytosol] + H2O [cytosol] + Mn2+ [extracellular space] → ADP [cytosol] + H+ [cytosol] + Mn2+ [cytosol] + Phosphate [cytosol]. Manganese transport via ABC system (EC 3.6.3.35), encoded by WP_004988383.1 and WP_004988386.1.
- H+ [extracellular space] + Mn2+ [extracellular space] → H+ [cytosol] + Mn2+ [cytosol]. Manganese transport in via proton symport, encoded by WP_016823095.1.
- ATP [cytosol] + H2O [cytosol] + Methanesulfonate [extracellular space] → ADP [cytosol] + H+ [cytosol] + Methanesulfonate [cytosol] + Phosphate [cytosol]. Methanesulfonate transport via ABC system, encoded by WP_004982374.1 and WP_004991741.1 and WP_043495835.1.
- Sodium [cytosol] + 2 H+ [extracellular space] → 2 H+ [cytosol] + Sodium [extracellular space]. Sodium proton antiporter (H:NA is 2), encoded by WP_004985192.1.
- ATP [cytosol] + H2O [cytosol] + Nickel [extracellular space] → ADP [cytosol] + H+ [cytosol] + Nickel [cytosol] + Phosphate [cytosol]. Nickel transport via ABC system (EC 3.6.3.24), no gene assigned.
- Nitrite [cytosol] + Nitrate [extracellular space] → Nitrate [cytosol] + Nitrite [extracellular space]. Nitrate transport in via nitrite antiport, encoded by WP_004983714.1.
- H+ [periplasm] + Undecaprenyl diphosphate galactose-rhamnose-mannose-abequose-acetyl [cytosol] → H+ [cytosol] + Undecaprenyl diphosphate galactose-rhamnose-mannose-abequose-acetyl [periplasm]. O-antigen unit (O5) translocase, no gene assigned.
- Undecaprenyl diphosphate galactose-rhamnose-mannose-abequose-acetyl [periplasm] → Undecaprenyl diphosphate galactose-rhamnose-mannose-abequose-acetyl [extracellular space]. O-antigen unit (O5) translocase, no gene assigned.
- ATP [cytosol] + H2O [cytosol] + Phosphate [extracellular space] → ADP [cytosol] + H+ [cytosol] + 2 Phosphate [cytosol]. Phosphate transport via ABC system (EC 3.6.3.27), encoded by WP_004986357.1.
- ATP [cytosol] + H2O [cytosol] + L-Proline [extracellular space] → ADP [cytosol] + H+ [cytosol] + Phosphate [cytosol] + L-Proline [cytosol]. L-proline transport via ABC system, encoded by WP_004981904.1 and WP_004981907.1 and WP_004981910.1 and WP_086015586.1.
- H+ [extracellular space] + Raffinose [extracellular space] → H+ [cytosol] + Raffinose [cytosol]. Raffinose transport in via proton symport, no gene assigned.
- H+ [extracellular space] + Shikimate [extracellular space] ⇌ H+ [cytosol] + Shikimate [cytosol]. SKMt2, encoded by WP_016823804.1.
- H+ [extracellular space] + Sulfate [extracellular space] → H+ [cytosol] + Sulfate [cytosol]. Sulfate transport in via proton symport, encoded by WP_004991719.1 or WP_043495564.1.
- Sulfur [extracellular space] ⇌ Sulfur [cytosol]. Sulfur diffusion, spontaneous (no gene).
- ATP [cytosol] + H2O [cytosol] + Sulfoacetate [extracellular space] → ADP [cytosol] + H+ [cytosol] + Phosphate [cytosol] + Sulfoacetate [cytosol]. Sulfoacetate transport via ABC system, encoded by WP_004982374.1 and WP_004991741.1 and WP_043495835.1.
- ATP [cytosol] + H2O [cytosol] + Taurine [extracellular space] → ADP [cytosol] + H+ [cytosol] + Phosphate [cytosol] + Taurine [cytosol]. Taurine transport via ABC system (EC 3.6.3.36), encoded by WP_004982374.1 and WP_004991741.1 and WP_043495835.1.
- H+ [extracellular space] + L-Threonine [extracellular space] ⇌ H+ [cytosol] + L-Threonine [cytosol]. L threonine reversible transport via proton symport, encoded by WP_004985048.1.
- ATP [cytosol] + H2O [cytosol] + Trehalose [extracellular space] → ADP [cytosol] + H+ [cytosol] + Phosphate [cytosol] + Trehalose [cytosol]. Trehalose  transport via ABC system, encoded by WP_004980192.1 and WP_004980195.1 and WP_004980197.1.
- H+ [extracellular space] + Uracil [extracellular space] → H+ [cytosol] + Uracil [cytosol]. Uracil transport in via proton symport, encoded by WP_004990734.1.
- ATP [cytosol] + H2O [cytosol] + Xylotriose [extracellular space] → ADP [cytosol] + H+ [cytosol] + Phosphate [cytosol] + Xylotriose [cytosol]. Xylotriose ABC transport, no gene assigned.
- ATP [cytosol] + H2O [cytosol] + D-Xylose [extracellular space] → ADP [cytosol] + H+ [cytosol] + Phosphate [cytosol] + D-Xylose [cytosol]. D-xylose transport via ABC system, encoded by (WP_004979524.1 and WP_004980134.1 and WP_043495280.1) or (WP_004980192.1 and WP_004980195.1 and WP_004980197.1) or (WP_004988612.1 and WP_004988614.1 and WP_039831194.1).
- ATP [cytosol] + H2O [cytosol] + Xylan (4 backbone units, 1 glcur side chain) [extracellular space] → ADP [cytosol] + H+ [cytosol] + Phosphate [cytosol] + Xylan (4 backbone units, 1 glcur side chain) [cytosol]. Oligo-xylan ABC transport, no gene assigned.
- ATP [cytosol] + H2O [cytosol] + Xylobiose [extracellular space] → ADP [cytosol] + H+ [cytosol] + Phosphate [cytosol] + Xylobiose [cytosol]. Xylobiose ABC transport, no gene assigned.
- H+ [extracellular space] + D-Xylose [extracellular space] → H+ [cytosol] + D-Xylose [cytosol]. D-xylose transport in via proton symport, encoded by WP_043495660.1 or WP_043496979.1.
- Calcium [cytosol] + H+ [extracellular space] ⇌ H+ [cytosol] + Calcium [extracellular space]. Calcium transport inout via proton antiporter, encoded by WP_026085280.1.
- Calcium [extracellular space] + Citrate [extracellular space] + H+ [extracellular space] → Calcium [cytosol] + Citrate [cytosol] + H+ [cytosol]. Citrate transport in via Ca complex, encoded by WP_004990134.1.
- Cadmium [cytosol] + H+ [extracellular space] + Potassium [extracellular space] → H+ [cytosol] + Potassium [cytosol] + Cadmium [extracellular space]. Cadminum transport out via antiport, encoded by WP_004980285.1.
- Potassium [cytosol] + Sodium [extracellular space] → Sodium [cytosol] + Potassium [extracellular space]. NAKtr, encoded by WP_016827321.1.
- Zinc [cytosol] + H+ [extracellular space] + Potassium [extracellular space] → H+ [cytosol] + Potassium [cytosol] + Zinc [extracellular space]. Zinc transport out via antiport, encoded by WP_004980285.1.
- ATP [cytosol] + H2O [cytosol] + Zinc [extracellular space] → ADP [cytosol] + H+ [cytosol] + Phosphate [cytosol] + Zinc [cytosol]. Zinc transport via ABC system (EC 3.6.3.5), encoded by (WP_004988383.1 and WP_004988386.1) or (WP_004981460.1 and WP_004988383.1 and WP_004988387.1).
- ATP [cytosol] + H2O [cytosol] + Cu2+ [extracellular space] → ADP [cytosol] + Cu2+ [cytosol] + H+ [cytosol] + Phosphate [cytosol]. Copper transport via ABC system (EC 3.6.3.4), encoded by WP_004982089.1.
- ATP [cytosol] + Cu2+ [cytosol] + H2O [cytosol] → ADP [cytosol] + H+ [cytosol] + Phosphate [cytosol] + Cu2+ [extracellular space]. Copper export via ATPase (EC 3.6.3.4), encoded by WP_004982089.1 or WP_004986066.1 or WP_004987831.1.
- Formate [extracellular space] + H+ [extracellular space] → Formate [cytosol] + H+ [cytosol]. Formate transport in via proton symport, encoded by WP_004981449.1.
- Formate [cytosol] → Formate [extracellular space]. Formate transport via diffusion, encoded by WP_004981449.1.
- ATP [cytosol] + H2O [cytosol] + D-Ribose [extracellular space] → ADP [cytosol] + H+ [cytosol] + Phosphate [cytosol] + D-Ribose [cytosol]. D-ribose transport via ABC system (EC 3.6.3.17), encoded by (WP_004980192.1 and WP_004980195.1 and WP_004980197.1) or (WP_004979521.1 and WP_004979524.1 and WP_004989853.1 and WP_016823572.1) or (WP_004979524.1 and WP_004989840.1 and WP_004989853.1 and WP_099156102.1).
- ATP [cytosol] + H2O [cytosol] + D-Ribose [cytosol] → ADP [cytosol] + H+ [cytosol] + Phosphate [cytosol] + D-Ribose [extracellular space]. D ribose transport out via ABC system, encoded by WP_004979524.1 and WP_004989840.1 and WP_004989853.1 and WP_099156102.1.